L3_c (haecon-GEM): Artificial reactions
Organism: Haemonchus contortus
6 reactions.

1. MAR00023
   11-cis-retinol [cytosol] + 18-hydroxy-all-trans-retinoate [cytosol] + 18-hydroxy-all-trans-retinoate [endoplasmic reticulum] + 4-hydroxyvitamin A1 [cytosol] + 4-hydroxyvitamin A1 [endoplasmic reticulum] + 4-OH-13-cis-retinal [cytosol] + 4-OH-13-cis-retinal [endoplasmic reticulum] + 4-OH-retinal [cytosol] + 4-OH-retinal [endoplasmic reticulum] + 4-oxo-13-cis-retinoate [endoplasmic reticulum] + 4-oxo-9-cis-retinal [cytosol] + 4-oxo-9-cis-retinal [endoplasmic reticulum] + 4-oxo-9-cis-retinoyl-beta-glucuronide [cytosol] + 4-oxo-9-cis-retinoyl-beta-glucuronide [endoplasmic reticulum] + 4-oxo-all-trans-retinoate [cytosol] + 4-oxo-all-trans-retinoate [endoplasmic reticulum] + 4-oxoretinol [cytosol] + 5,8-epoxy-13-cis-retinoate [cytosol] + 9-cis-retinol [cytosol] + N-retinylidene-N-retinylethanolamine [cytosol] => vitamin A derivatives [cytosol]

2. MAR00022
   [protein]-N6-(lipoyl)lysine [cytosol] + biotin [cytosol] + CoA [cytosol] + cobamide-coenzyme [mitochondria] + cytochrome-C [mitochondria] + FADH2 [cytosol] + L-carnitine [cytosol] + NADH [cytosol] + NADPH [cytosol] + riboflavin [cytosol] + tetrahydrobiopterin [cytosol] + THF [cytosol] + ubiquinol [mitochondria] + 0.1 vitamin A derivatives [cytosol] + 0.1 vitamin D derivatives [cytosol] + 0.1 vitamin E derivatives [cytosol] => cofactors and vitamins [cytosol]

3. MAR00021
   alanine [cytosol] + arginine [cytosol] + asparagine [cytosol] + aspartate [cytosol] + cholesterol [cytosol] + cholesterol-ester pool [endoplasmic reticulum] + CL pool [cytosol] + cysteine [cytosol] + DNA [nucleus] + DNA-5-methylcytosine [nucleus] + glutamate [cytosol] + glutamine [cytosol] + glycine [cytosol] + histidine [cytosol] + isoleucine [cytosol] + leucine [cytosol] + lipid droplet [cytosol] + lysine [cytosol] + methionine [cytosol] + phenylalanine [cytosol] + phosphatidate-LD-TAG pool [cytosol] + PI pool [cytosol] + proline [cytosol] + RNA [cytosol] + serine [cytosol] + SM pool [cytosol] + threonine [cytosol] + tryptophan [cytosol] + tyrosine [cytosol] + valine [cytosol] + glycogen [cytosol] + cofactors and vitamins [cytosol] => biomass [cytosol]

4. MAR00033
   24-oxo-1alpha,23,25-trihydroxyvitamin D3 [cytosol] + 24-oxo-1alpha,23,25-trihydroxyvitamin D3 [mitochondria] + 25-hydroxyvitamin D3-26,23-lactone [cytosol] + 25-hydroxyvitamin D3-26,23-lactone [mitochondria] => vitamin D derivatives [cytosol]

5. MAR00034
   3-carboxy-alpha-chromanol + gamma-CEHC-glucuronide => vitamin E derivatives  (cytosol)

6. Generic Human Biomass Reaction (MAR04413)
   0.505626 alanine [cytosol] + 0.35926 arginine [cytosol] + 0.279425 asparagine [cytosol] + 0.352607 aspartate [cytosol] + 20.7045 ATP [cytosol] + 0.020401 cholesterol [cytosol] + 0.011658 CL pool [cytosol] + 0.039036 CTP [cytosol] + 0.046571 cysteine [cytosol] + 0.013183 dATP [nucleus] + 0.009442 dCTP [nucleus] + 0.009898 dGTP [nucleus] + 0.013091 dTTP [nucleus] + 0.385872 glutamate [cytosol] + 0.325996 glutamine [cytosol] + 0.538891 glycine [cytosol] + 0.036117 GTP [cytosol] + 20.6508 H2O [cytosol] + 0.126406 histidine [cytosol] + 0.286078 isoleucine [cytosol] + 0.545544 leucine [cytosol] + 0.592114 lysine [cytosol] + 0.153018 methionine [cytosol] + 0.154463 PC-LD pool [cytosol] + 0.055374 PE-LD pool [cytosol] + 0.259466 phenylalanine [cytosol] + 0.023315 PI pool [cytosol] + 0.412484 proline [cytosol] + 0.005829 PS-LD pool [cytosol] + 0.392525 serine [cytosol] + 0.017486 SM pool [cytosol] + 0.31269 threonine [cytosol] + 0.013306 tryptophan [cytosol] + 0.159671 tyrosine [cytosol] + 0.053446 UTP [cytosol] + 0.352607 valine [cytosol] + 0.002914 PG-CL pool [cytosol] => 20.6508 ADP [cytosol] + 20.6508 H+ [cytosol] + 20.6508 Pi [cytosol] + biomass [cytosol]